Organism: Prasinoderma coloniale
Source: MapMan bin assignment (PLAZA 5.0)

Genes assigned to this bin (1):
- PRCOL_00004383

MapMan bin: Protein translocation > endoplasmic reticulum > co-translational insertion system > Sec61 subcomplex > subunit beta
Identifier: 23.3.1.3.2
Parent bin: Protein translocation > endoplasmic reticulum > co-translational insertion system > Sec61 subcomplex
